MapMan bin: Cell wall organisation > cell wall proteins > hydroxyproline-rich glycoprotein activities > extensin activities > extensin glycosylation > extensin beta-1,3-arabinofuranosyltransferase (XEG113)
Species: Carpinus fangiana
Database: MapMan bin assignment (PLAZA 5.0)
Identifier: 21.4.1.3.3.3
Parent bin: Cell wall organisation > cell wall proteins > hydroxyproline-rich glycoprotein activities > extensin activities > extensin glycosylation

Genes assigned to this bin (1):
- Cfa012300
